Enzyme classification (part 1 of 2)
Setaria viridis, MapMan bin assignment (PLAZA 5.0)

Identifier: 50
Child terms with annotated genes: Enzyme classification > EC_1 oxidoreductases (586); Enzyme classification > EC_2 transferases (855); Enzyme classification > EC_3 hydrolases (235); Enzyme classification > EC_4 lyases (47); Enzyme classification > EC_5 isomerases (14); Enzyme classification > EC_6 ligases (8)

Enzyme classification > EC_1 oxidoreductases (586):
LOC117833094, LOC117833426, LOC117833433, LOC117833475, LOC117833541, LOC117833551, LOC117833588, LOC117833603, LOC117833612, LOC117833633, LOC117833647, LOC117833675, LOC117833703, LOC117833726, LOC117833815, LOC117833820, LOC117833843, LOC117833912, LOC117833933, LOC117833949, LOC117833961, LOC117834048, LOC117834077, LOC117834112, LOC117834161,
LOC117834467, LOC117834646, LOC117834766, LOC117834771, LOC117835078, LOC117835116, LOC117835201, LOC117835215, LOC117835437, LOC117835438, LOC117835553, LOC117835579, LOC117835679, LOC117835909, LOC117836022, LOC117836023, LOC117836117, LOC117836225, LOC117836266, LOC117836268, LOC117836320, LOC117836344, LOC117836376, LOC117836395, LOC117836466,
LOC117836572, LOC117836582, LOC117836600, LOC117836611, LOC117836677, LOC117836689, LOC117836747, LOC117836802, LOC117836818, LOC117836835, LOC117836935, LOC117836936, LOC117836937, LOC117836976, LOC117837007, LOC117837039, LOC117837112, LOC117837320, LOC117837333, LOC117837416, LOC117837517, LOC117837674, LOC117837675, LOC117837676, LOC117837679,
LOC117837715, LOC117837920, LOC117837995, LOC117838154, LOC117838159, LOC117838337, LOC117838338, LOC117838344, LOC117838345, LOC117838346, LOC117838364, LOC117838395, LOC117838560, LOC117838561, LOC117838776, LOC117838808, LOC117838871, LOC117838872, LOC117838928, LOC117838982, LOC117839012, LOC117839019, LOC117839020, LOC117839047, LOC117839506,
LOC117839565, LOC117839600, LOC117839767, LOC117839848, LOC117839903, LOC117839913, LOC117839991, LOC117840053, LOC117840253, LOC117840282, LOC117840283, LOC117840353, LOC117840386, LOC117840413, LOC117840438, LOC117840461, LOC117840557, LOC117840602, LOC117840934, LOC117840943, LOC117840962, LOC117841460, LOC117841461, LOC117841774, LOC117841995,
LOC117842026, LOC117842028, LOC117842064, LOC117842212, LOC117842231, LOC117842267, LOC117842336, LOC117842351, LOC117842408, LOC117842426, LOC117842429, LOC117842439, LOC117842484, LOC117842496, LOC117842511, LOC117842562, LOC117842644, LOC117842769, LOC117842818, LOC117842819, LOC117842836, LOC117842859, LOC117842860, LOC117842955, LOC117843155,
LOC117843174, LOC117843228, LOC117843292, LOC117843313, LOC117843371, LOC117843372, LOC117843456, LOC117843695, LOC117843799, LOC117843930, LOC117844231, LOC117844262, LOC117844594, LOC117844595, LOC117844700, LOC117844932, LOC117845036, LOC117845200, LOC117845402, LOC117845456, LOC117845538, LOC117845542, LOC117845547, LOC117845558, LOC117845581,
LOC117845599, LOC117845611, LOC117845659, LOC117845660, LOC117845677, LOC117845682, LOC117845709, LOC117845845, LOC117845859, LOC117845906, LOC117845945, LOC117846037, LOC117846191, LOC117846225, LOC117846461, LOC117846484, LOC117846542, LOC117846838, LOC117846893, LOC117846992, LOC117847104, LOC117847222, LOC117847232, LOC117847253, LOC117847303,
LOC117847327, LOC117847371, LOC117847470, LOC117847500, LOC117847610, LOC117847734, LOC117847986, LOC117848094, LOC117848161, LOC117848171, LOC117848264, LOC117848364, LOC117848568, LOC117848725, LOC117849082, LOC117849109, LOC117849214, LOC117849446, LOC117849448, LOC117849449, LOC117850345, LOC117850540, LOC117850578, LOC117850682, LOC117850753,
LOC117850761, LOC117850762, LOC117850875, LOC117850934, LOC117850994, LOC117851033, LOC117851239, LOC117851287, LOC117851371, LOC117851429, LOC117851496, LOC117851563, LOC117851583, LOC117851590, LOC117851647, LOC117851658, LOC117851659, LOC117851660, LOC117851677, LOC117851684, LOC117851733, LOC117851802, LOC117851831, LOC117851883, LOC117851998,
LOC117852002, LOC117852027, LOC117852045, LOC117852107, LOC117852384, LOC117852491, LOC117852784, LOC117852802, LOC117852804, LOC117852887, LOC117852896, LOC117853123, LOC117853136, LOC117853137, LOC117853204, LOC117853211, LOC117853215, LOC117853236, LOC117853298, LOC117853326, LOC117853716, LOC117853774, LOC117853818, LOC117853849, LOC117853861,
LOC117853918, LOC117853925, LOC117853983, LOC117854008, LOC117854048, LOC117854272, LOC117854454, LOC117854466, LOC117854515, LOC117854627, LOC117854654, LOC117854772, LOC117854821, LOC117854826, LOC117854898, LOC117854936, LOC117854949, LOC117854952, LOC117854959, LOC117855018, LOC117855043, LOC117855072, LOC117855192, LOC117855199, LOC117855232,
LOC117855261, LOC117855388, LOC117855409, LOC117855423, LOC117855439, LOC117855465, LOC117855516, LOC117855519, LOC117855648, LOC117855681, LOC117855701, LOC117855718, LOC117855761, LOC117855795, LOC117855816, LOC117855824, LOC117855857, LOC117855868, LOC117855900, LOC117855933, LOC117855934, LOC117856060, LOC117856062, LOC117856139, LOC117856140,
LOC117856324, LOC117856797, LOC117856935, LOC117857212, LOC117857328, LOC117857379, LOC117857380, LOC117857503, LOC117857766, LOC117857800, LOC117857822, LOC117858385, LOC117858472, LOC117858521, LOC117858522, LOC117858665, LOC117858692, LOC117858701, LOC117858799, LOC117858804, LOC117858890, LOC117858894, LOC117858898, LOC117858900, LOC117859008,
LOC117859038, LOC117859564, LOC117859603, LOC117859646, LOC117859811, LOC117859817, LOC117859897, LOC117859916, LOC117859933, LOC117859983, LOC117859999, LOC117860031, LOC117860036, LOC117860044, LOC117860089, LOC117860109, LOC117860202, LOC117860221, LOC117860243, LOC117860261, LOC117860297, LOC117860299, LOC117860370, LOC117860815, LOC117860937,
LOC117861051, LOC117861273, LOC117861295, LOC117861322, LOC117861431, LOC117861504, LOC117861532, LOC117861557, LOC117861668, LOC117861745, LOC117861749, LOC117861755, LOC117862054, LOC117862409, LOC117862527, LOC117862655, LOC117862789, LOC117862831, LOC117862850, LOC117862885, LOC117862904, LOC117862905, LOC117862910, LOC117863002, LOC117863037,
LOC117863072, LOC117863077, LOC117863089, LOC117863109, LOC117863155, LOC117863167, LOC117863239, LOC117863283, LOC117863284, LOC117863285, LOC117863321, LOC117863358, LOC117863364, LOC117863537, LOC117863539, LOC117863540, LOC117863541, LOC117863542, LOC117863545, LOC117863547, LOC117863737, LOC117863830, LOC117863833, LOC117863842, LOC117863961,
LOC117863991, LOC117864001, LOC117864130, LOC117864131, LOC117864133, LOC117864134, LOC117864282, LOC117864406, LOC117864422, LOC117864467, LOC117864503, LOC117864557, LOC117864787, LOC117864788, LOC117864885, LOC117864967, LOC117864986, LOC117864988, LOC117865001, LOC117865015, LOC117865028, LOC117865040, LOC117865041, LOC117865090, LOC117865140,
LOC117865154, LOC117865276, LOC117865293, LOC117865454, LOC117865494, LOC117865495, LOC117865521, LOC117865632, LOC117865849, LOC117866001, LOC117866073, LOC117866152, LOC117866171, LOC117866229, LOC117866247, LOC117866383, LOC117866517, LOC117866519, LOC117866520, LOC117866574, LOC117866645, LOC117866660, LOC117866667, LOC117866670, LOC117866677,
LOC117866707, LOC117866721, LOC117866727, LOC117866731, LOC117866732, LOC117866767, LOC117866858, LOC117866865, LOC117866894, LOC117866909, LOC117866930, LOC117866956, LOC117866969, LOC117866970, LOC117867037, LOC117867040, LOC117867041, LOC117867042, LOC117867043, LOC117867048, LOC117867095, LOC140220023, LOC140220088, LOC140220119, LOC140220127,
LOC140220129, LOC140222128, LOC140222400, LOC140223282, LOC140223381, LOC140223398, Sevir.1G058400, Sevir.1G168100, Sevir.1G254600, Sevir.1G327200, Sevir.2G043701, Sevir.2G190000, Sevir.2G190101, Sevir.2G200500, Sevir.2G228566, Sevir.2G228632, Sevir.2G228700, Sevir.2G234640, Sevir.2G241501, Sevir.2G320800, Sevir.2G374801, Sevir.2G440700, Sevir.3G031100, Sevir.3G078100, Sevir.3G162300,
Sevir.3G183500, Sevir.3G338700, Sevir.3G339510, Sevir.3G351100, Sevir.3G369540, Sevir.3G369700, Sevir.3G385600, Sevir.4G000700, Sevir.4G051702, Sevir.4G052200, Sevir.4G052601, Sevir.4G076500, Sevir.4G076700, Sevir.4G196101, Sevir.4G212600, Sevir.4G218700, Sevir.4G281101, Sevir.5G050400, Sevir.5G069600, Sevir.5G235600, Sevir.5G241300, Sevir.5G242300, Sevir.5G256400, Sevir.5G385700, Sevir.5G415300,
Sevir.5G464400, Sevir.6G051250, Sevir.6G052600, Sevir.6G183001, Sevir.6G183200, Sevir.7G057900, Sevir.7G150800, Sevir.7G199625, Sevir.7G218300, Sevir.7G225400, Sevir.7G339266, Sevir.8G025000, Sevir.8G053400, Sevir.8G077500, Sevir.8G175800, Sevir.8G197100, Sevir.8G211566, Sevir.8G219900, Sevir.8G222000, Sevir.9G010932, Sevir.9G011300, Sevir.9G081775, Sevir.9G128300, Sevir.9G183500, Sevir.9G183600,
Sevir.9G241100, Sevir.9G259200, Sevir.9G273001, Sevir.9G297700, Sevir.9G299001, Sevir.9G365900, Sevir.9G366000, Sevir.9G393766, Sevir.9G393900, Sevir.9G398900, Sevir.9G411500

Enzyme classification > EC_2 transferases (855):
LOC117855943, Sevir.5G200400, Sevir.6G033342, LOC117839967, LOC117851300, LOC117837919, LOC117866387, LOC117841624, Sevir.5G103380, LOC117855016, LOC117842066, LOC117845809, LOC117833230, LOC117840201, Sevir.9G181950, LOC117855028, LOC117855942, LOC117833599, LOC117842215, LOC117836828, LOC117839310, Sevir.9G293500, LOC117853134, LOC117850184, Sevir.2G054600,
LOC117836273, LOC117856806, LOC117834479, LOC117851469, LOC117859652, LOC117833800, LOC117843335, LOC117856001, Sevir.5G262840, LOC117862796, LOC117833026, LOC117836790, LOC117847640, LOC117856414, LOC117861493, LOC117845357, LOC117858293, Sevir.9G084500, Sevir.8G108901, Sevir.2G325432, LOC117853981, LOC117847944, LOC117855654, LOC117849911, LOC117863032,
LOC117855090, Sevir.7G051532, LOC117861138, LOC117855027, LOC117854655, LOC117843392, LOC117853459, LOC117858998, Sevir.5G093400, Sevir.5G477800, LOC117849466, LOC117857524, LOC117843510, LOC117854221, Sevir.6G033318, LOC117839050, LOC117861098, LOC117858618, LOC117833152, LOC117840426, LOC117855079, LOC117842304, LOC117854148, Sevir.5G125800, LOC140223689,
LOC117852552, Sevir.2G011000, LOC117834705, LOC117834175, Sevir.5G128100, LOC117865877, LOC117862572, Sevir.8G246842, LOC117844423, LOC117855528, LOC117855195, Sevir.1G211950, LOC140223559, LOC117864597, LOC117862847, Sevir.7G013805, LOC117855822, LOC117862747, LOC117841562, LOC117854184, Sevir.8G246751, Sevir.5G281200, LOC117856831, LOC117851740, LOC117840115,
LOC117864349, LOC117840229, Sevir.6G025400, LOC117843810, LOC117866498, LOC117854030, LOC140221725, LOC117861735, LOC117851459, LOC117833377, LOC117850117, Sevir.5G092200, LOC117842229, Sevir.9G269500, LOC117858307, LOC117866709, LOC117865971, LOC117851956, LOC117850199, LOC117854806, LOC117846383, LOC117856968, LOC117849376, LOC117861925, LOC117833629,
Sevir.5G297500, Sevir.4G081500, LOC117858345, LOC117844043, Sevir.3G249100, LOC117852681, LOC117855524, Sevir.8G118400, LOC117840349, LOC117863169, LOC117858023, Sevir.1G248600, LOC117866425, LOC117861163, Sevir.6G164401, LOC117864267, LOC117852984, LOC117866815, LOC117866831, LOC117843423, Sevir.7G025400, LOC117849433, Sevir.2G310500, Sevir.6G033330, LOC117855574,
LOC117847802, Sevir.9G392500, Sevir.4G109402, LOC117855402, LOC117863835, LOC117863104, LOC117856493, LOC117847731, LOC117865545, LOC117839874, Sevir.5G315800, Sevir.2G232400, LOC117864666, Sevir.8G181725, Sevir.8G208150, LOC117866646, Sevir.2G096000, LOC117857874, LOC117865573, LOC117842190, LOC117834444, Sevir.9G463700, LOC117846054, LOC117864946, LOC117837886,
LOC117852096, Sevir.7G079901, Sevir.2G395600, LOC117858350, LOC117863762, LOC117859575, LOC117849273, Sevir.5G093200, LOC117858882, LOC117864770, Sevir.3G385100, Sevir.2G032000, LOC117866434, LOC117851274, LOC117841855, LOC140221440, LOC117843127, LOC117842925, LOC117836660, LOC117851055, Sevir.9G186200, LOC117836207, LOC117866356, Sevir.9G259100, LOC117858092,
LOC117842906, LOC117845119, LOC117845968, LOC117857583, Sevir.8G052700, LOC117836602, Sevir.4G176400, Sevir.7G025700, LOC117850266, LOC117834065, LOC117864810, Sevir.4G223600, LOC117859271, LOC117841003, Sevir.4G043002, LOC117851270, LOC117853330, LOC117837841, LOC117851873, LOC117853124, LOC117833447, LOC117863052, LOC117853301, LOC117856114, Sevir.8G052000,
LOC117866153, LOC117850752, LOC117862143, LOC117851302, LOC117866251, LOC117861477, LOC117837002, LOC117844936, LOC117839073, LOC117833938, Sevir.2G084125, Sevir.5G469366, LOC117860045, LOC140221397, LOC117866746, LOC117859893, Sevir.6G153000, LOC117853800, LOC117859511, LOC117855521, LOC117854185, LOC117838083, Sevir.5G060000, LOC117842349, Sevir.4G011203,
Sevir.9G182001, Sevir.5G414700, LOC117854926, LOC117843445, LOC117865149, LOC117863117, LOC117836260, LOC117851578, LOC117847777, LOC117859764, LOC117848813, LOC117837912, LOC117866718, LOC117844271, LOC117836402, LOC117845106, Sevir.2G083200, Sevir.2G329233, LOC117852072, LOC117861137, Sevir.9G161220, LOC117833752, LOC117834569, LOC117853491, LOC117857580,
LOC117844944, LOC117851235, LOC117865666, Sevir.5G205501, Sevir.2G090200, Sevir.8G255051, LOC117855879, LOC117866322, LOC117837013, Sevir.2G286500, LOC117836267, LOC117853666, LOC117838729, Sevir.3G183200, LOC117856562, LOC117840500, LOC117852146, LOC117854572, Sevir.4G016400, Sevir.1G123666, LOC117843015, LOC140221292, LOC117855385, LOC117862062, LOC117843207,
LOC117866232, Sevir.5G076751, LOC117858965, LOC117848466, LOC117842700, LOC117836308, LOC117864548, LOC117851301, Sevir.6G152500, LOC117858651, LOC117839388, LOC117866932, Sevir.9G078032, LOC117864179, LOC117836613, LOC117855022, LOC117857870, LOC117851560, LOC117838582, LOC117842237, LOC117836910, Sevir.3G041400, LOC117843634, LOC117844748, LOC117843316,
LOC117859773, Sevir.3G366300, LOC117858428, Sevir.5G268000, LOC117853481, LOC117845571, Sevir.9G367400, LOC117847774, LOC117858649, LOC117863090, LOC117855825, LOC117851990, Sevir.7G103600, LOC117842762, LOC117860208, LOC117860099, LOC117855426, Sevir.8G070301, LOC117851017, Sevir.6G115400, LOC117843033, LOC117866710, LOC117835872, LOC117860745, Sevir.5G205425,
LOC117849100, LOC117853076, LOC117845925, Sevir.7G115800, LOC117834131, LOC117850413, Sevir.8G251133, LOC117843223, LOC117855830, LOC117866615, Sevir.7G067700, LOC117836591, LOC117843194, LOC117859704, Sevir.8G186600, LOC117851830, LOC117835233, LOC117845895, LOC117860187, LOC117861578, LOC117836904, LOC117854755, LOC117844607, LOC117853104, LOC117863092
